NAD metabolism in Bacteroides uniformis ERR1022271
Subsystem of AGORA2 Bacteroides uniformis ERR1022271, a genome-scale metabolic model of Bacteroides uniformis ERR1022271, version 2.01. It holds 15 reactions and 14 genes.

reaction | equation | compartment | EC | gene rule | PMID
ASPO1: L-aspartate oxidase | L-aspartate + H2O + O2 → Hydrogen peroxide + Ammonium + Oxaloacetate | cytosol | 1.4.3.16 | ERR1022271.contigs.RAST.CDS.248 | -
ASPO5: L-aspartate oxidase | L-aspartate + Fumarate → H+ + Iminoaspartate + Succinate | cytosol | 1.4.3.16 | - | -
QULNS: quinolinate synthase | Dihydroxyacetone phosphate + Iminoaspartate → 2 H2O + phosphate + quinolinate(2-) | cytosol | 4.1.99.- | ERR1022271.contigs.RAST.CDS.231 or ERR1022271.contigs.RAST.CDS.232 | -
NNDPR: Nicotinate-Nucleotide Diphosphorylase (Carboxylating) | 2 H+ + 5-Phospho-alpha-D-ribose 1-diphosphate + quinolinate(2-) → CO2 + Nicotinate D-ribonucleotide + Diphosphate | cytosol | 2.4.2.19 | ERR1022271.contigs.RAST.CDS.1448 | -
NNATr: Nicotinate-Nucleotide Adenylyltransferase | ATP + H+ + Nicotinate D-ribonucleotide → Deamino-NAD+ + Diphosphate | cytosol | 2.7.7.1, 2.7.7.18 | ERR1022271.contigs.RAST.CDS.3075 | -
NADS1: NAD synthase (nh3) | ATP + Deamino-NAD+ + Ammonium → AMP + H+ + NAD+ + Diphosphate | cytosol | 6.3.1.5, 6.3.5.1 | ERR1022271.contigs.RAST.CDS.1552 | -
NADS2: NAD Synthase (Glutamine-Hydrolysing) | ATP + Deamino-NAD+ + L-glutamine + H2O → AMP + L-glutamate + H+ + NAD+ + Diphosphate | cytosol | 6.3.5.1 | ERR1022271.contigs.RAST.CDS.1552 | -
NNDMBRT: Nicotinate-nucleotide dimethylbenzimidazole phosphoribosyltransferase | 5,6-Dimethylbenzimidazole + Nicotinate D-ribonucleotide → N1-(5-Phospho-alpha-D-ribosyl)-5,6-dimethylbenzimidazole + H+ + Nicotinate | cytosol | 2.4.2.21 | ERR1022271.contigs.RAST.CDS.3892 | -
NAPRT: NAPRTase | H+ + Nicotinate + 5-Phospho-alpha-D-ribose 1-diphosphate → Nicotinate D-ribonucleotide + Diphosphate | cytosol | 2.4.2.11 | ERR1022271.contigs.RAST.CDS.3880 | -
NT5C: Nicotinate D-Ribonucleotide Phosphohydrolase | H2O + Nicotinate D-ribonucleotide → Nicotinate D-ribonucleoside + phosphate | cytosol | 3.1.3.-, 3.1.3.5 | ERR1022271.contigs.RAST.CDS.2126 or ERR1022271.contigs.RAST.CDS.2127 or ERR1022271.contigs.RAST.CDS.1168 | -
NP1_r: nucleotide phosphatase | H+ + Nicotinate + alpha-D-Ribose 1-phosphate ⇌ Nicotinate D-ribonucleoside + phosphate | cytosol | 2.4.2.1 | ERR1022271.contigs.RAST.CDS.163 or ERR1022271.contigs.RAST.CDS.333 | -
ASPO6: L-aspartate oxidase | L-aspartate + O2 → Hydrogen peroxide + H+ + Iminoaspartate | cytosol | 1.4.3.16 | ERR1022271.contigs.RAST.CDS.248 | -
NADK: NAD Kinase | ATP + NAD+ → ADP + H+ + NADP+ | cytosol | 2.7.1.23 | ERR1022271.contigs.RAST.CDS.2800 | -
NADK2: NAD kinase (dTTP) | dTTP + NAD+ → dTDP + H+ + NADP+ | cytosol | 2.7.1.23 | ERR1022271.contigs.RAST.CDS.2800 | -
PNP: Purine-Nucleoside Phosphorylase | phosphate + N-Ribosylnicotinamide ⇌ H+ + Nicotinamide + alpha-D-Ribose 1-phosphate | cytosol | 2.4.2.-, 2.4.2.1 | ERR1022271.contigs.RAST.CDS.333 or ERR1022271.contigs.RAST.CDS.163 | -

Genes: ERR1022271.contigs.RAST.CDS.248, ERR1022271.contigs.RAST.CDS.2800, ERR1022271.contigs.RAST.CDS.1552, ERR1022271.contigs.RAST.CDS.3880, ERR1022271.contigs.RAST.CDS.3075, ERR1022271.contigs.RAST.CDS.3892, ERR1022271.contigs.RAST.CDS.1448, ERR1022271.contigs.RAST.CDS.163, ERR1022271.contigs.RAST.CDS.333, ERR1022271.contigs.RAST.CDS.2126, ERR1022271.contigs.RAST.CDS.2127, ERR1022271.contigs.RAST.CDS.1168, ERR1022271.contigs.RAST.CDS.231, ERR1022271.contigs.RAST.CDS.232